Formaldehyde degradation in Xanthomonas hyacinthi

Class: One-carbon metabolism. Proteins placed by automatic annotation (unreviewed entries).

Sub-pathway: formate from formaldehyde (glutathione route)
Step 1 of 3: S-(hydroxymethyl)glutathione synthase (EC 4.4.1.22). Genes: gfa (XhyaCFBP1156_16195, A0A2S7ESS3)
  S-(hydroxymethyl)glutathione = glutathione + formaldehyde [RHEA:22488]
